Thyroid hormone biosynthesis in Ibidorhyncha struthersii

Class: Hormone biosynthesis. Proteins placed by automatic annotation (unreviewed entries).

Member: NAD(P)H oxidase (H2O2-forming) (EC 1.6.3.1). Genes: Duox2 (IBISTR_R08254, A0A7K7U3B6)
  NADPH + O2 + H(+) = H2O2 + NADP(+) [RHEA:11260]
  NADH + O2 + H(+) = H2O2 + NAD(+) [RHEA:11264]
Member: iodide peroxidase (EC 1.11.1.8). Genes: Tpo (IBISTR_R11449, A0A7K7TKY0)
  [thyroglobulin]-3-iodo-L-tyrosine + iodide + H2O2 + H(+) = [thyroglobulin]-3,5-diiodo-L-tyrosine + 2 H2O [RHEA:48960]
  [thyroglobulin]-3-iodo-L-tyrosine + [thyroglobulin]-3,5-diiodo-L-tyrosine + H2O2 = [thyroglobulin]-3,3',5-triiodo-L-thyronine + [thyroglobulin]-dehydroalanine + 2 H2O [RHEA:48968]
  2 iodide + H2O2 + 2 H(+) = diiodine + 2 H2O [RHEA:23336]
  [thyroglobulin]-L-tyrosine + iodide + H2O2 + H(+) = [thyroglobulin]-3-iodo-L-tyrosine + 2 H2O [RHEA:48956]
  2 [thyroglobulin]-3,5-diiodo-L-tyrosine + H2O2 = [thyroglobulin]-L-thyroxine + [thyroglobulin]-dehydroalanine + 2 H2O [RHEA:48964]
